N(7)-methylguanine-tRNA biosynthesis in Faecalitalea cylindroides

Class: tRNA modification. Proteins placed by automatic annotation (unreviewed entries).

Member: tRNA (guanine(46)-N(7))-methyltransferase (EC 2.1.1.33). Genes: trmB (B5F14_08575, A0A1Y4LM69)
  guanosine(46) in tRNA + S-adenosyl-L-methionine = N(7)-methylguanosine(46) in tRNA + S-adenosyl-L-homocysteine [RHEA:42708]
